AGORA2 Corynebacterium pseudodiphtheriticum ERR2221235, a genome-scale metabolic model of Corynebacterium pseudodiphtheriticum ERR2221235: subsystems with one or two reactions

1. 3-Hydroxypropionyl-CoA hydro-lyase
   3-hydroxypropanoyl-CoA(4-) ⇌ H2O + acryloyl-CoA(4-)  (cytosol)
   Genes: ERR2221235.contigs.RAST.CDS.1189 or ERR2221235.contigs.RAST.CDS.288
Subsystem: Carbon fixation pathways in prokaryotes

1. L-arabinitol:NADP oxidoreductase, EC 1.1.1.21
   L-arabinitol + NADP+ ⇌ L-arabinose + H+ + NADPH  (cytosol)
   Genes: ERR2221235.contigs.RAST.CDS.182
Subsystem: Pentose and glucuronate interconversions

1. Alanyl Aminopeptidase (Cys-Gly), EC 3.4.11.1, 3.4.11.2, 3.4.11.23, 3.4.13.-, 3.4.13.18
   L-cysteinylglycine + H2O → L-cysteine + Glycine  (cytosol)
   Genes: ERR2221235.contigs.RAST.CDS.2277 or ERR2221235.contigs.RAST.CDS.987 or ERR2221235.contigs.RAST.CDS.2149 or ERR2221235.contigs.RAST.CDS.551
2. Gamma-glutamyltransferase, EC 2.3.2.2
   L-cysteinylglycine + L-glutamate → Reduced glutathione + H2O  (cytosol)
Subsystem: Glutathione metabolism

1. Acylamide aminohydrolase, EC 3.5.1.4
   Benzamide + H2O → benzoate + Ammonium  (cytosol)
   Genes: ERR2221235.contigs.RAST.CDS.1366
Subsystem: Aminobenzoate degradation

1. Glucose-1-Phosphate Thymidylyltransferase, EC 2.7.7.24
   dTTP + D-Glucose 1-phosphate + H+ → dTDP-glucose(2-) + Diphosphate  (cytosol)
   Genes: ERR2221235.contigs.RAST.CDS.490
2. DTDPglucose 4, 6-Dehydratase, EC 4.2.1.46
   dTDP-glucose(2-) → dTDP-4-dehydro-6-deoxy-alpha-D-glucose(2-) + H2O  (cytosol)
   Genes: ERR2221235.contigs.RAST.CDS.492
Subsystem: Nucleotide sugar metabolism

1. glutamyl-tRNA reductase, EC 1.2.1.70
   L-Glutamyl-tRNA(Glu) + H+ + NADPH → L-Glutamate 1-semialdehyde + NADP+ + tRNA (Glu)  (cytosol)
   Genes: ERR2221235.contigs.RAST.CDS.1542
2. Glutamyl-tRNA synthetase, EC 6.1.1.17
   ATP + L-glutamate + tRNA (Glu) → AMP + L-Glutamyl-tRNA(Glu) + Diphosphate  (cytosol)
   Genes: ERR2221235.contigs.RAST.CDS.1824
Subsystem: tRNA Charging

1. GTP Cyclohydrolase I, EC 3.5.4.16
   GTP + H2O → 7,8-dihydroneopterin 3-triphosphate(4-) + Formate + H+  (cytosol)
   Genes: ERR2221235.contigs.RAST.CDS.1317
Subsystem: Tetrahydrobiopterin metabolism

1. L-gulono-1,4-lactone oxidase (EC 1.1.3.8)
   L-ascorbate + H+ ⇌ L-xylo-Hexulonolactone  (cytosol)
   Genes: ERR2221235.contigs.RAST.CDS.931 or ERR2221235.contigs.RAST.CDS.932
2. L-gulono-1,4-lactone oxidase (EC 1.1.3.8)
   L-gulono-1,4-lactone + O2 → Hydrogen peroxide + L-xylo-Hexulonolactone  (cytosol)
   Genes: ERR2221235.contigs.RAST.CDS.932 or ERR2221235.contigs.RAST.CDS.931
Subsystem: Ascorbate and aldarate metabolism

1. Carboxylic Acid Dissociation, EC 4.2.1.1
   CO2 + H2O ⇌ H+ + Bicarbonate  (cytosol)
   Genes: ERR2221235.contigs.RAST.CDS.1299
Subsystem: Miscellaneous

1. Isopentenyl-Diphosphate D-Isomerase, EC 5.3.3.2
   Isopentenyl diphosphate ⇌ Dimethylallyl diphosphate  (cytosol)
   Genes: ERR2221235.contigs.RAST.CDS.1389
Subsystem: Squalene and cholesterol synthesis

1. Inorganic Diphosphatase, EC 3.6.1.1
   H2O + Diphosphate → H+ + 2 phosphate  (cytosol)
   Genes: ERR2221235.contigs.RAST.CDS.1322
Subsystem: Oxidative phosphorylation

1. NADPH protein-disulfide oxidoreductase
   NADP+ + Protein dithiol ⇌ H+ + NADPH + Protein disulfide  (cytosol)
   Genes: ERR2221235.contigs.RAST.CDS.971 or ERR2221235.contigs.RAST.CDS.1224 or ERR2221235.contigs.RAST.CDS.2283
2. Peptide-methionine thioredoxin-disulfide S-oxidoreductase
   H2O + Peptide-L-methionine + Oxidized thioredoxin ⇌ Peptide-L-methionine (R)-S-oxide + Reduced thioredoxin  (cytosol)
   Genes: ERR2221235.contigs.RAST.CDS.2191
Subsystem: Others

1. Selenophosphate Synthase, EC 2.7.9.3
   ATP + H2O + Selenide → AMP + phosphate + Selenophosphate  (cytosol)
   Genes: ERR2221235.contigs.RAST.CDS.1133
Subsystem: Selenoamino acid metabolism

1. dTDP-4-dehydrorhamnose reductase, reversible, EC 1.1.1.133
   dTDP-4-dehydro-6-deoxy-L-mannose(2-) + H+ + NADPH ⇌ dTDP-L-rhamnose + NADP+  (cytosol)
   Genes: ERR2221235.contigs.RAST.CDS.491
Subsystem: Lipopolysaccharide biosynthesis